Methylglyoxal Metabolism in Kutzneria albida DSM 43870
Subsystem of EMBL GEMs Kutzneria albida DSM 43870, a genome-scale metabolic model of Kutzneria albida DSM 43870. It holds 4 reactions and 9 genes.
The model file names no subsystems; reactions are grouped by the subsystem or pathway that their identifiers have in BiGG, VMH, KEGG or MetaCyc, so a group may be only a fragment of its pathway.

1. Hydroxyacylglutathione hydrolase (GLYOX), EC 3.1.2.6
   H2O + (R)-S-Lactoylglutathione => Reduced glutathione + H+ + D-Lactate  (cytosol)
   Genes: WP_025356425.1 or WP_025357173.1 or WP_081789796.1

2. Lacaldehyde reductase (R-propane-1,2-diol forming) (LCARR), EC 1.1.1.77
   H+ + D-Lactaldehyde + NADH <=> (R)-Propane-1,2-diol + NAD+  (cytosol)

3. Methylglyoxal synthase (MGSA), EC 4.2.3.3
   Dihydroxyacetone phosphate => Methylglyoxal + Phosphate  (cytosol)
   Genes: WP_025361040.1 (can also be spontaneous)

4. Aldose reductase (methylglyoxal) (ALR2), EC 1.1.1.-
   H+ + Methylglyoxal + NADPH => Acetol + NADP+  (cytosol)
   Genes: WP_025354101.1 or WP_025355510.1 or WP_025357801.1 or WP_025358183.1 or WP_025361697.1